Adenosylcobalamin biosynthesis in Loigolactobacillus coryniformis subsp. torquens DSM 20004 = KCTC 3535

Class: Cofactor biosynthesis. Proteins placed by automatic annotation (unreviewed entries).

Sub-pathway: cob(II)yrinate a,c-diamide from sirohydrochlorin (anaerobic route)
Step 6 of 10: cobalt-precorrin-5B (C(1))-methyltransferase (EC 2.1.1.195). Genes: cbiD (LC20004_04130, A0A2D1KLU0)
  Co-precorrin-5B + S-adenosyl-L-methionine = Co-precorrin-6A + S-adenosyl-L-homocysteine [RHEA:26285]
Step 10 of 10: cobyrinate a,c-diamide synthase (glutamine-hydrolyzing) (EC 6.3.5.11). Genes: cbiA (LC20004_04115, A0A2D1KS78)
  cob(II)yrinate + 2 L-glutamine + 2 ATP + 2 H2O = cob(II)yrinate a,c diamide + 2 L-glutamate + 2 ADP + 2 phosphate + 2 H(+) [RHEA:26289]

Sub-pathway: adenosylcobalamin from cob(II)yrinate a,c-diamide
Step 2 of 7: corrinoid adenosyltransferase (EC 2.5.1.17). Genes: LC20004_04065 (A0A2D1KM05), LC20004_04100 (A0A2D1KM70)
  2 cob(II)alamin + reduced [electron-transfer flavoprotein] + 2 ATP = 2 adenosylcob(III)alamin + 2 triphosphate + oxidized [electron-transfer flavoprotein] + 3 H(+) [RHEA:28671]
  2 cob(II)yrinate a,c diamide + reduced [electron-transfer flavoprotein] + 2 ATP = 2 adenosylcob(III)yrinate a,c-diamide + 2 triphosphate + oxidized [electron-transfer flavoprotein] + 3 H(+) [RHEA:11528]
Step 5 of 7: adenosylcobinamide-phosphate guanylyltransferase (EC 2.7.7.62); adenosylcobinamide kinase (EC 2.7.1.156). Genes: LC20004_04235 (A0A2D1KM38)
  adenosylcob(III)inamide phosphate + GTP + H(+) = adenosylcob(III)inamide-GDP + diphosphate [RHEA:22712]
  adenosylcob(III)inamide + ATP = adenosylcob(III)inamide phosphate + ADP + H(+) [RHEA:15769]
  adenosylcob(III)inamide + GTP = adenosylcob(III)inamide phosphate + GDP + H(+) [RHEA:15765]
Step 7 of 7: adenosylcobinamide-GDP ribazoletransferase (EC 2.7.8.26). Genes: cobS (LC20004_04240, A0A2D1KLZ8)
  alpha-ribazole + adenosylcob(III)inamide-GDP = adenosylcob(III)alamin + GMP + H(+) [RHEA:16049]
  alpha-ribazole 5'-phosphate + adenosylcob(III)inamide-GDP = adenosylcob(III)alamin 5'-phosphate + GMP + H(+) [RHEA:23560]

Not placed at a step:
Member: threonine-phosphate decarboxylase (EC 4.1.1.81). Genes: LC20004_04110 (A0A2D1KLY5)
  O-phospho-L-threonine + H(+) = (R)-1-aminopropan-2-yl phosphate + CO2 [RHEA:11492]
Other members. Genes: cbiM (LC20004_04180, A0A2D1KLV6), LC20004_04155 (A0A2D1KLW5), LC20004_04140 (A0A2D1KLX8), LC20004_04175 (A0A2D1KLY7), cobQ (LC20004_04200, A0A2D1KLZ2), LC20004_04145 (A0A2D1KM01), LC20004_04135 (A0A2D1KM16), LC20004_04160 (A0A2D1KM23), cbiN (LC20004_04185, A0A2D1KM26), cobD (LC20004_04120, A0A2D1KS85), cbiC (LC20004_04125, A0A2D1KS99)
